corneal endothelial dystrophy
Mus musculus, Rat Genome Database disease ontology annotations

A corneal dystrophy that affects the corneal endothelium and/or the descemet membrane.

Identifier: DOID:0060443
Synonyms: dystrophy of corneal endothelium; endothelial dystrophy
Parent terms: is a corneal dystrophy
Child terms with annotated genes: congenital hereditary endothelial dystrophy of cornea (1); Fuchs' endothelial dystrophy (9); CORNEAL DYSTROPHY, PUNCTIFORM AND POLYCHROMATIC PRE-DESCEMET (1)
Evidence codes: ISO sequence orthology

Genes annotated directly (1):
- Slc4a11 (solute carrier family 4, sodium bicarbonate transporter-like, member 11): ISO from ClinVar PMID:16767101

Further genes annotated to more specific terms (9):
Agbl1, Loxhd1, Tcf4, C3, Cdkn1a, Zeb1, Clu, Col8a2, Prdx3
